# Novobiocin biosynthesis - Caulobacter henricii
KEGG pathway chq00401
Organism: Caulobacter henricii (Prokaryotes > Bacteria > Alphaproteobacteria > Caulobacter)
Derived from the reference map by orthology, which does not show that the pathway is active here.
Class: Metabolism > Biosynthesis of other secondary metabolites

Reactions:
L-Tyrosine <=> 3-(4-Hydroxyphenyl)pyruvate. L-Tyrosine + 2-Oxoglutarate <=> 3-(4-Hydroxyphenyl)pyruvate + L-Glutamate (R00734, EC 2.6.1.1, 2.6.1.9). Catalysed by aspartate aminotransferase: AQ619_11140; histidinol-phosphate aminotransferase: AQ619_10820, AQ619_04840, AQ619_02070.
Prephenate => 3-(4-Hydroxyphenyl)pyruvate. Prephenate + NAD+ <=> 3-(4-Hydroxyphenyl)pyruvate + CO2 + NADH + H+ (R01728, EC 1.3.1.12). Catalysed by cyclohexadieny/prephenate dehydrogenase: AQ619_10825.
